# D-Amino acid metabolism - Pseudomonas piscis
KEGG pathway ppii00470
Organism: Pseudomonas piscis (Prokaryotes > Bacteria > other Gammaproteobacteria > Pseudomonas)
Projected from a reference pathway through KEGG orthologs, so not all of it need apply to this organism.
Class: Metabolism > Metabolism of other amino acids

Hydroxyproline degradation, trans-4-hydroxy-L-proline => 2-oxoglutarate (module M00948, complete in this genome)
Step 1: Hydroxyproline <=> cis-4-Hydroxy-D-proline (R03296, EC 5.1.1.8). Catalysed by 4-hydroxyproline epimerase: QL104_07215.
Step 2: cis-4-Hydroxy-D-proline => 1-Pyrroline-4-hydroxy-2-carboxylate. cis-4-Hydroxy-D-proline + Acceptor <=> 1-Pyrroline-4-hydroxy-2-carboxylate + Reduced acceptor (R11428, EC 1.5.99.-). Catalysed by D-hydroxyproline dehydrogenase subunit beta: QL104_07210; D-hydroxyproline dehydrogenase subunit alpha: QL104_07200; D-hydroxyproline dehydrogenase subunit gamma: QL104_07205.
Step 3: 1-Pyrroline-4-hydroxy-2-carboxylate => 2,5-Dioxopentanoate. 1-Pyrroline-4-hydroxy-2-carboxylate + H2O <=> 2,5-Dioxopentanoate + Ammonia (R02280, EC 3.5.4.22). Catalysed by 1-pyrroline-4-hydroxy-2-carboxylate deaminase: QL104_07780.
Step 4: 2,5-Dioxopentanoate => 2-Oxoglutarate. 2,5-Dioxopentanoate + NADP+ + H2O <=> 2-Oxoglutarate + NADPH + H+ (R00264, EC 1.2.1.26). Catalysed by 2,5-dioxopentanoate dehydrogenase: QL104_07775, QL104_08005.

D-Arginine racemization, D-arginine => L-arginine (module M00947, complete in this genome)
Step 1: D-Arginine => 5-Guanidino-2-oxopentanoate. D-Arginine + Acceptor + H2O <=> 5-Guanidino-2-oxopentanoate + Ammonia + Reduced acceptor (R11018, EC 1.4.99.6). Catalysed by D-arginine dehydrogenase: QL104_03970, QL104_05230.
Step 2: 5-Guanidino-2-oxopentanoate => L-Arginine. 5-Guanidino-2-oxopentanoate + NADH + H+ + Ammonia <=> L-Arginine + NAD+ + H2O (R11031, EC 1.4.1.25). Catalysed by L-arginine dehydrogenase: QL104_05235. Alternatively: 5-Guanidino-2-oxopentanoate + NADPH + H+ + Ammonia <=> L-Arginine + NADP+ + H2O (R11032, EC 1.4.1.25). Catalysed by L-arginine dehydrogenase: QL104_05235.

Further reactions
- L-Arginine <=> D-Arginine (R00567, EC 5.1.1.10). Catalysed by amino-acid racemase: QL104_16905.
- L-Alanine <=> D-Alanine (R00401, EC 5.1.1.1). Catalysed by alanine racemase: alr (QL104_30545).
- D-Alanine => D-Alanyl-D-alanine. ATP + 2 D-Alanine <=> ADP + Orthophosphate + D-Alanyl-D-alanine (R01150, EC 6.3.2.4). Catalysed by D-alanine-D-alanine ligase: QL104_25880, ddlA (QL104_26480).
- L-Glutamine <=> D-Glutamine (R00579, EC 5.1.1.10). Catalysed by amino-acid racemase: QL104_16905.
- D-Glutamine => D-Glutamate. D-Glutamine + H2O <=> D-Glutamate + Ammonia (R01579, EC 3.5.1.2, 3.5.1.38). Catalysed by glutaminase: glsB (QL104_16605); glutamin-(asparagin-)ase: QL104_11025.
- D-Glutamate => UDP-N-acetylmuramoyl-L-alanyl-D-glutamate. ATP + UDP-N-acetylmuramoyl-L-alanine + D-Glutamate <=> ADP + Orthophosphate + UDP-N-acetylmuramoyl-L-alanyl-D-glutamate (R02783, EC 6.3.2.9). Catalysed by UDP-N-acetylmuramoylalanine--D-glutamate ligase: murD (QL104_25900).
- L-Glutamate <=> D-Glutamate (R00260, EC 5.1.1.3). Catalysed by glutamate racemase: murI (QL104_26290).
- L-Serine <=> D-Serine (R00589, EC 5.1.1.10). Catalysed by amino-acid racemase: QL104_16905.
- L-Ornithine <=> D-Ornithine (R00672, EC 5.1.1.10). Catalysed by amino-acid racemase: QL104_16905.
- D-Phenylalanine => Phenylpyruvate. D-Phenylalanine + H2O + Quinone <=> Phenylpyruvate + Ammonia + Hydroquinone (R01374, EC 1.4.5.1). Catalysed by D-amino-acid dehydrogenase: QL104_29375, dadA (QL104_30555).
- L-Cysteine <=> D-Cysteine (R00903, EC 5.1.1.10). Catalysed by amino-acid racemase: QL104_16905.
- D-Cysteine => Pyruvate. D-Cysteine + H2O <=> Hydrogen sulfide + Ammonia + Pyruvate (R01874, EC 4.4.1.15). Catalysed by D-cysteine desulfhydrase: QL104_01310.
- L-Proline <=> D-Proline (R01255, EC 5.1.1.4). Catalysed by proline racemase: QL104_12515.
- LL-2,6-Diaminoheptanedioate <=> meso-2,6-Diaminoheptanedioate (R02735, EC 5.1.1.7). Catalysed by diaminopimelate epimerase: dapF (QL104_13370), QL104_21035, dapF (QL104_30435).
- meso-2,6-Diaminoheptanedioate => L-Lysine. meso-2,6-Diaminoheptanedioate <=> L-Lysine + CO2 (R00451, EC 4.1.1.20). Catalysed by diaminopimelate decarboxylase: lysA (QL104_12245), lysA (QL104_30430).
- L-Lysine <=> D-Lysine (R00460, EC 5.1.1.10). Catalysed by amino-acid racemase: QL104_16905.

Compounds on the reference map, across all species
Pyruvate; L-Glutamate; 2-Oxoglutarate; Oxaloacetate; Glycine; L-Alanine; L-Lysine; L-Aspartate; L-Arginine; L-Glutamine; L-Serine; L-Methionine; L-Ornithine; L-Phenylalanine; Acetaldehyde; L-Cysteine; D-Alanine; Putrescine; L-Histidine; L-Proline; Phenylpyruvate; L-Threonine; D-Glutamate; D-Aspartate; 5-Aminopentanoate; 2,5-Dioxopentanoate; D-Ornithine; N-Acetyl-L-glutamate; LL-2,6-Diaminoheptanedioate; meso-2,6-Diaminoheptanedioate; UDP-N-acetylmuramoyl-L-alanyl-D-glutamate; D-Lysine; D-Serine; D-Proline; D-Arginine; D-Cysteine; D-Glutamine; D-Threonine; D-Methionine; D-Alanyl-D-alanine; 5-Amino-2-oxopentanoic acid; Hydroxyproline; 4-Methylthio-2-oxobutanoic acid; Bacitracin; Cadaverine; D-Lombricine; 5-Oxo-D-proline; D-Phenylalanine; N-Phospho-D-lombricine; 6-Amino-2-oxohexanoate; 2-Amino-4-oxopentanoic acid; cis-4-Hydroxy-D-proline; 1-Pyrroline-2-carboxylate; 5-Guanidino-2-oxopentanoate; 5-D-Glutamyl-D-glutamyl-peptide; (2R,4S)-2,4-Diaminopentanoate; O-D-Alanyl-poly(ribitol phosphate); 1-Pyrroline-4-hydroxy-2-carboxylate; D-Alanyl-alanyl-poly(glycerolphosphate); (2R,5S)-2,5-Diaminohexanoate; N-Acetyl-D-phenylalanine; 2-Amino-5-oxohexanoate; Linatine; 2-Oxo-4-hydroxy-5-aminovalerate; Pyrrole-2-carboxylate; D-Histidine; Staphylopine; (2S)-2-Amino-4-{[(1R)-1-carboxy-2-(1H-imidazol-4-yl)ethyl]amino}butanoate; N-Acetyl-D-glutamate

Modules complete in this genome
- D-Arginine racemization, D-arginine => L-arginine (M00947)
- Hydroxyproline degradation, trans-4-hydroxy-L-proline => 2-oxoglutarate (M00948)

Related pathways
- Glycolysis / Gluconeogenesis; Citrate cycle (TCA cycle); Alanine, aspartate and glutamate metabolism; Glycine, serine and threonine metabolism; Cysteine and methionine metabolism; Lysine biosynthesis; Lysine degradation; Arginine and proline metabolism; Histidine metabolism; Phenylalanine metabolism; Peptidoglycan biosynthesis; Pyruvate metabolism
